Fcgr1
Organism: Mus musculus (translated from human by orthology)
Evidence: text mining, prediction, high-throughput screens or automatic expansion of pathway diagrams; not curated as such by hand
Identifier: P26151
Protein name: High affinity immunoglobulin gamma Fc receptor I

Text-mined or predicted regulation:
Stat5a (Signal transducer and activator of transcription 5A) induces transcription of Fcgr1 [ExTRI, TFactS, DoRothEA confidence D; PMID 10820245, 8695838, 8830676]
Ar (Androgen receptor) induces transcription of Fcgr1 [ExTRI; PMID 8695838]
Hr induces transcription of Fcgr1 [ExTRI; PMID 7565811]
Nfkb1 (Nuclear factor NF-kappa-B p105 subunit) induces transcription of Fcgr1 [ExTRI; PMID 9748323]
Rela (Transcription factor p65) induces transcription of Fcgr1 [ExTRI; PMID 9748323]
Tbp (TATA-box-binding protein) induces transcription of Fcgr1 [ExTRI; PMID 12130529]
Transcription factors without a cited paper, each regulates transcription of Fcgr1: E2f1 [PAZAR, DoRothEA confidence D]